# Protein homeostasis > ubiquitin-proteasome system > ubiquitin-fold protein deconjugation > SUMO deconjugation > protease (FUG)

Organism: Helianthus annuus
Source: MapMan bin assignment (PLAZA 5.0)

Genes assigned to this bin (1):
- HanXRQChr16g0497711

Identifier: 19.2.3.2.4
Parent bin: Protein homeostasis > ubiquitin-proteasome system > ubiquitin-fold protein deconjugation > SUMO deconjugation
